MapMan bin: Carbohydrate metabolism > starch metabolism > degradation > hydrolysis and phosphorolysis > starch-debranching activities > isoamylase (ISA3)
Species: Selaginella moellendorffii
Database: MapMan bin assignment (PLAZA 5.0)
Identifier: 3.2.3.3.2.1
Parent bin: Carbohydrate metabolism > starch metabolism > degradation > hydrolysis and phosphorolysis > starch-debranching activities

Genes assigned to this bin (1):
- SMO171G0036
